Organism: Rhizobium metallidurans. Proteins placed by automatic annotation (unreviewed entries).

Member: alpha,alpha-trehalose-phosphate synthase (UDP-forming) (EC 2.4.1.15). Genes: GGQ67_004632 (A0A7W6GDJ0)
  D-glucose 6-phosphate + UDP-alpha-D-glucose = alpha,alpha-trehalose 6-phosphate + UDP + H(+) [RHEA:18889]
Member: trehalose-phosphatase (EC 3.1.3.12). Genes: GGQ67_004633 (A0A7W6GDC7)
  alpha,alpha-trehalose 6-phosphate + H2O = alpha,alpha-trehalose + phosphate [RHEA:23420]
Other members. Genes: GGQ67_000387 (A0A7W6G9H6)

Pathway: trehalose biosynthesis (glycan biosynthesis) in Rhizobium metallidurans.
